Cornified envelope formation - Amycolatopsis mongoliensis
KEGG pathway amog04382
Organism: Amycolatopsis mongoliensis (Prokaryotes > Bacteria > Actinomycetota > Amycolatopsis)
The steps and any description are KEGG's general ones. This genome's genes are matched to them by orthology.
Class: Organismal Systems > Development and regeneration

## Genes
  QRX60_16825: ricin-type beta-trefoil lectin domain protein [K01201; EC 3.2.1.45]
  hutH (QRX60_04925): histidine ammonia-lyase [K01745; EC 4.3.1.3]
  QRX60_26040: aromatic amino acid ammonia-lyase [K01745; EC 4.3.1.3]
